# Folate biosynthesis - Alcanivorax sp. ALC70
KEGG pathway alca00790
Organism: Alcanivorax sp. ALC70 (Prokaryotes > Bacteria > other Gammaproteobacteria > Alcanivorax)
Derived from the reference map by orthology, which does not show that the pathway is active here.
Class: Metabolism > Metabolism of cofactors and vitamins

## Tetrahydrofolate biosynthesis, GTP => THF (module M00126, complete in this genome)
(1) GTP => Formamidopyrimidine nucleoside triphosphate. GTP + H2O <=> Formamidopyrimidine nucleoside triphosphate (R00428, EC 3.5.4.16). Catalysed by GTP cyclohydrolase IB: folE2 (ASALC70_03126).
(2) Formamidopyrimidine nucleoside triphosphate => 2,5-Diaminopyrimidine nucleoside triphosphate. Formamidopyrimidine nucleoside triphosphate + H2O <=> 2,5-Diaminopyrimidine nucleoside triphosphate + Formate (R05046, EC 3.5.4.16). Catalysed by GTP cyclohydrolase IB: folE2.
(3) 2,5-Diaminopyrimidine nucleoside triphosphate <=> 2,5-Diamino-6-(5'-triphosphoryl-3',4'-trihydroxy-2'-oxopentyl)-amino-4-oxopyrimidine (R05048, EC 3.5.4.16). Catalysed by GTP cyclohydrolase IB: folE2.
(4) 2,5-Diamino-6-(5'-triphosphoryl-3',4'-trihydroxy-2'-oxopentyl)-amino-4-oxopyrimidine => 7,8-Dihydroneopterin 3'-triphosphate. 7,8-Dihydroneopterin 3'-triphosphate + H2O <=> 2,5-Diamino-6-(5'-triphosphoryl-3',4'-trihydroxy-2'-oxopentyl)-amino-4-oxopyrimidine (R04639, EC 3.5.4.16). Catalysed by GTP cyclohydrolase IB: folE2.
(5) 7,8-Dihydroneopterin 3'-triphosphate => Dihydroneopterin phosphate. Reaction R04638. No gene is listed for this step.
(6) Dihydroneopterin phosphate => 7,8-Dihydroneopterin. Reaction R04621. No gene is listed for this step.
- Alternative to steps 5-6: 7,8-Dihydroneopterin 3'-triphosphate => 7,8-Dihydroneopterin. 7,8-Dihydroneopterin 3'-triphosphate + 3 H2O <=> 7,8-Dihydroneopterin + 3 Orthophosphate (R04620, EC 3.1.3.1). Catalysed by alkaline phosphatase D: pld_1 (ASALC70_00920), pld_3 (ASALC70_02948), phoD_2 (ASALC70_04180).
(7) 7,8-Dihydroneopterin => 6-(Hydroxymethyl)-7,8-dihydropterin. 7,8-Dihydroneopterin <=> Glycolaldehyde + 6-(Hydroxymethyl)-7,8-dihydropterin (R03504, EC 4.1.2.25). Catalysed by 7,8-dihydroneopterin aldolase/epimerase/oxygenase: folB (ASALC70_03214).
(8) 6-(Hydroxymethyl)-7,8-dihydropterin => 6-Hydroxymethyl-7,8-dihydropterin diphosphate. ATP + 6-(Hydroxymethyl)-7,8-dihydropterin <=> AMP + 6-Hydroxymethyl-7,8-dihydropterin diphosphate (R03503, EC 2.7.6.3). Catalysed by 2-amino-4-hydroxy-6-hydroxymethyldihydropteridine diphosphokinase: folK (ASALC70_01563), sulD (ASALC70_03215).
(9) From the product of step 7: 6-(Hydroxymethyl)-7,8-dihydropterin => Dihydropteroate. 6-(Hydroxymethyl)-7,8-dihydropterin + 4-Aminobenzoate <=> Dihydropteroate + H2O (R03066, EC 2.5.1.15). Catalysed by dihydropteroate synthase: folP (ASALC70_01584).
(10) From the product of step 8: 6-Hydroxymethyl-7,8-dihydropterin diphosphate => Dihydropteroate. 6-Hydroxymethyl-7,8-dihydropterin diphosphate + 4-Aminobenzoate <=> Diphosphate + Dihydropteroate (R03067, EC 2.5.1.15). Catalysed by dihydropteroate synthase: folP.
(11) Dihydropteroate => Dihydrofolate. ATP + Dihydropteroate + L-Glutamate <=> ADP + Orthophosphate + Dihydrofolate (R02237, EC 6.3.2.12, 6.3.2.17). Catalysed by dihydrofolate synthase / folylpolyglutamate synthase: folC (ASALC70_04326).
(12) Dihydrofolate <=> Tetrahydrofolate. Tetrahydrofolate + NAD+ <=> Dihydrofolate + NADH + H+ (R00936, EC 1.5.1.3). Catalysed by dihydrofolate reductase: dhfrIII (ASALC70_02829). Alternatively: Tetrahydrofolate + NADP+ <=> Dihydrofolate + NADPH + H+ (R00939, EC 1.5.1.3). Catalysed by dihydrofolate reductase: dhfrIII.

## Molybdenum cofactor biosynthesis, GTP => molybdenum cofactor (module M00880, complete in this genome)
(1) GTP => (8S)-3',8-Cyclo-7,8-dihydroguanosine 5'-triphosphate. GTP + S-Adenosyl-L-methionine + Reduced acceptor <=> (8S)-3',8-Cyclo-7,8-dihydroguanosine 5'-triphosphate + 5'-Deoxyadenosine + L-Methionine + Acceptor (R09394, EC 4.1.99.22). Catalysed by GTP 3',8-cyclase: moaA (ASALC70_02670).
(2) (8S)-3',8-Cyclo-7,8-dihydroguanosine 5'-triphosphate => Precursor Z. (8S)-3',8-Cyclo-7,8-dihydroguanosine 5'-triphosphate + H2O <=> Precursor Z + Diphosphate (R11372, EC 4.6.1.17). Catalysed by cyclic pyranopterin monophosphate synthase: moaC (ASALC70_04435).
(3) Precursor Z => Molybdopterin. Precursor Z + 2 Thiocarboxy-[sulfur-carrier protein] <=> Molybdopterin + 2 Sulfur-carrier protein (R09395, EC 2.8.1.12). Catalysed by molybdopterin synthase catalytic subunit: moaE (ASALC70_04437).
(4) Molybdopterin => Adenylated molybdopterin. ATP + Molybdopterin <=> Diphosphate + Adenylated molybdopterin (R09726, EC 2.7.7.75). Catalysed by molybdopterin adenylyltransferase: moaB (ASALC70_02661).
(5) Adenylated molybdopterin => Molybdoenzyme molybdenum cofactor. Adenylated molybdopterin + Molybdate <=> Molybdoenzyme molybdenum cofactor + AMP + H2O (R09735, EC 2.10.1.1). Catalysed by molybdopterin molybdotransferase: moeA (ASALC70_02662).

## PreQ1 biosynthesis, GTP => 7-Aminomethyl-7-deazaguanine (module M00988, partly present)
(1) GTP => Formamidopyrimidine nucleoside triphosphate. Reaction R00428 (folE2), as in step 1 of module M00126.
(2) Formamidopyrimidine nucleoside triphosphate => 2,5-Diaminopyrimidine nucleoside triphosphate. Reaction R05046 (folE2), as in step 2 of module M00126.
(3) 2,5-Diaminopyrimidine nucleoside triphosphate => 2,5-Diamino-6-(5'-triphosphoryl-3',4'-trihydroxy-2'-oxopentyl)-amino-4-oxopyrimidine. Reaction R05048 (folE2), as in step 3 of module M00126.
(4) 2,5-Diamino-6-(5'-triphosphoryl-3',4'-trihydroxy-2'-oxopentyl)-amino-4-oxopyrimidine => 7,8-Dihydroneopterin 3'-triphosphate. Reaction R04639 (folE2), as in step 4 of module M00126.
(5) 7,8-Dihydroneopterin 3'-triphosphate => 6-Carboxy-5,6,7,8-tetrahydropterin. Reaction R09959. No gene is listed for this step.
(6) 6-Carboxy-5,6,7,8-tetrahydropterin => 7-Carboxy-7-carbaguanine. 6-Carboxy-5,6,7,8-tetrahydropterin <=> 7-Carboxy-7-carbaguanine + Ammonia (R10002, EC 4.3.99.3). Catalysed by 7-carboxy-7-deazaguanine synthase: queE_1 (ASALC70_00851).
(7) 7-Carboxy-7-carbaguanine => 7-Cyano-7-carbaguanine. 2 ATP + Ammonia + 7-Carboxy-7-carbaguanine <=> 2 AMP + 2 Diphosphate + 7-Cyano-7-carbaguanine (R09978, EC 6.3.4.20). Catalysed by 7-cyano-7-deazaguanine synthase: queC (ASALC70_00850).
(8) 7-Cyano-7-carbaguanine => 7-Aminomethyl-7-carbaguanine. 7-Aminomethyl-7-carbaguanine + 2 NADP+ <=> 7-Cyano-7-carbaguanine + 2 NADPH + 2 H+ (R07605, EC 1.7.1.13). Catalysed by 7-cyano-7-deazaguanine reductase: queF (ASALC70_03894).

## Further reactions
- GTP => 2,5-Diamino-6-(5-phospho-D-ribosylamino)pyrimidin-4(3H)-one. GTP + 4 H2O <=> Formate + 2,5-Diamino-6-(5-phospho-D-ribosylamino)pyrimidin-4(3H)-one + 2 Orthophosphate (R00425, EC 3.5.4.25). Catalysed by 3,4-dihydroxy 2-butanone 4-phosphate synthase / GTP cyclohydrolase II: ribBA (ASALC70_03097).
- 7,8-Dihydroneopterin => 7,8-Dihydroxanthopterin. 7,8-Dihydroneopterin + Oxygen <=> 7,8-Dihydroxanthopterin + Formate + Glycolaldehyde (R11037, EC 1.13.11.81). Catalysed by 7,8-dihydroneopterin aldolase/epimerase/oxygenase: folB.
- 7,8-Dihydroneopterin <=> 7,8-Dihydromonapterin (R11073, EC 5.1.99.8). Catalysed by 7,8-dihydroneopterin aldolase/epimerase/oxygenase: folB.
- Dihydrofolate <=> Folate. Dihydrofolate + NAD+ <=> Folate + NADH + H+ (R02235, EC 1.5.1.3). Catalysed by dihydrofolate reductase: dhfrIII.
- Folate => Tetrahydrofolate. Tetrahydrofolate + 2 NAD+ <=> Folate + 2 NADH + 2 H+ (R00937, EC 1.5.1.3). Catalysed by dihydrofolate reductase: dhfrIII.
- Tetrahydrofolate <=> THF-L-glutamate. ATP + Tetrahydrofolate + L-Glutamate <=> ADP + Orthophosphate + THF-L-glutamate (R00942, EC 6.3.2.17). Catalysed by dihydrofolate synthase / folylpolyglutamate synthase: folC.
- Folate => Tetrahydrofolate. Tetrahydrofolate + 2 NADP+ <=> Folate + 2 NADPH + 2 H+ (R00940, EC 1.5.1.3). Catalysed by dihydrofolate reductase: dhfrIII.
- Dihydrofolate <=> Folate. Dihydrofolate + NADP+ <=> Folate + NADPH + H+ (R02236, EC 1.5.1.3). Catalysed by dihydrofolate reductase: dhfrIII.
- 4a-Hydroxytetrahydrobiopterin => Dihydrobiopterin. 4a-Hydroxytetrahydrobiopterin <=> Dihydrobiopterin + H2O (R04734, EC 4.2.1.96). Catalysed by 4a-hydroxytetrahydrobiopterin dehydratase: ASALC70_01677.
- 7,8-Dihydrobiopterin => Tetrahydrobiopterin. Tetrahydrobiopterin + NADP+ <=> 7,8-Dihydrobiopterin + NADPH + H+ (R11765, EC 1.5.1.3, 1.5.1.33). Catalysed by dihydrofolate reductase: dhfrIII; pteridine reductase: fabG_6 (ASALC70_03217).
- Molybdoenzyme molybdenum cofactor => Cytidylyl molybdenum cofactor. Molybdoenzyme molybdenum cofactor + CTP <=> Cytidylyl molybdenum cofactor + Diphosphate (R11582, EC 2.7.7.76). Catalysed by molybdenum cofactor cytidylyltransferase: mobA_1 (ASALC70_00121).
- 4-Amino-4-deoxychorismate => 4-Aminobenzoate. 4-Amino-4-deoxychorismate <=> 4-Aminobenzoate + Pyruvate (R05553, EC 4.1.3.38). Catalysed by 4-amino-4-deoxychorismate lyase: pabC (ASALC70_00346).
- Biopterin => Tetrahydrobiopterin. Tetrahydrobiopterin + 2 NADP+ <=> Biopterin + 2 NADPH + 2 H+ (R01812, EC 1.5.1.33). Catalysed by pteridine reductase: fabG_6.
- Biopterin => 7,8-Dihydrobiopterin. 7,8-Dihydrobiopterin + NADP+ <=> Biopterin + NADPH + H+ (R12644, EC 1.5.1.33). Catalysed by pteridine reductase: fabG_6.
- THF-polyglutamate <=> THF-polyglutamate. ATP + THF-polyglutamate(n) + L-Glutamate <=> ADP + Orthophosphate + THF-polyglutamate(n+1) (R04241, EC 6.3.2.17). Catalysed by dihydrofolate synthase / folylpolyglutamate synthase: folC.

## Compounds on the reference map, across all species
GTP; Tetrahydrofolate; 5-Phospho-alpha-D-ribose 1-diphosphate; 4-Hydroxybenzoate; Chorismate; Glycolaldehyde; Dihydrobiopterin; Tetrahydrobiopterin; Dihydrofolate; Folate; 4-Aminobenzoate; Sepiapterin; Dihydropteroate; 5,6,7,8-Tetrahydromethanopterin; 6-(Hydroxymethyl)-7,8-dihydropterin; 2,5-Diamino-6-(5-phospho-D-ribosylamino)pyrimidin-4(3H)-one; Pyrimidodiazepine; 7,8-Dihydrobiopterin; THF-polyglutamate; 6-Pyruvoyltetrahydropterin; 6-Lactoyl-5,6,7,8-tetrahydropterin; 6-Hydroxymethyl-7,8-dihydropterin diphosphate; 7,8-Dihydroneopterin; 7,8-Dihydroneopterin 3'-triphosphate; Formamidopyrimidine nucleoside triphosphate; 2,5-Diaminopyrimidine nucleoside triphosphate; Molybdopterin; Dihydroneopterin phosphate; Neopterin; 7,8-Dihydromethanopterin; 2,5-Diamino-6-(5'-triphosphoryl-3',4'-trihydroxy-2'-oxopentyl)-amino-4-oxopyrimidine; Biopterin; THF-L-glutamate; 4-Amino-4-deoxychorismate; 4a-Hydroxytetrahydrobiopterin; 7-Cyano-7-carbaguanine; 7-Aminomethyl-7-carbaguanine; Molybdoenzyme molybdenum cofactor; Precursor Z; Tetrahydrosarcinapterin; Adenylated molybdopterin; Guanylyl molybdenum cofactor; 6-Carboxy-5,6,7,8-tetrahydropterin; 7-Carboxy-7-carbaguanine; L-threo-Tetrahydrobiopterin; 4-(beta-D-Ribofuranosyl)aniline 5'-phosphate; N-[(7,8-Dihydropterin-6-yl)methyl]-4-(beta-D-ribofuranosyl)aniline 5'-phosphate; 7,8-Dihydroneopterin 2'-phosphate; 7,8-Dihydroneopterin 2',3'-cyclic phosphate; 5,6,7,8-Tetrahydromonapterin; 7,8-Dihydromonapterin; 7,8-Dihydroxanthopterin; 7,8-Dihydromonapterin 3'-triphosphate; 4-(beta-D-Ribofuranosyl)phenol 5'-phosphate; (8S)-3',8-Cyclo-7,8-dihydroguanosine 5'-triphosphate; Cytidylyl molybdenum cofactor; Thio-molybdenum cofactor; 6-(1'-Hydroxy-2'-oxopropyl)-tetrahydropterin

## Modules complete in this genome
- Tetrahydrofolate biosynthesis, GTP => THF (M00126)
- Molybdenum cofactor biosynthesis, GTP => molybdenum cofactor (M00880)

## Related pathways
- Purine metabolism; Benzoate degradation; Phenylalanine, tyrosine and tryptophan biosynthesis; One carbon pool by folate; Methane metabolism
